Taurine Metabolism (SMP0381542, PW389419)

Organism: Tannerella forsythia
Category: Metabolite Pathway / Metabolic
Propagated by homology from SMP0000797

Description:
Taurine enters into the cytoplasm through a taurine ATP-binding cassette (ABC) transporters. Once inside, the enzyme taurine dioxygenase encourages the interaction between taurine, oxoglutaric acid and oxygen resulting in the release of succinic acid, sulfite, aminoacetaldehyde, and carbon dioxide.

Proteins:
DNA repair protein RecO; ABC transporter permease

Genes in the diagram:
recO, adh1, EII41_13135, EII41_13140

Compounds and other labels in the diagram:
Adenosine diphosphate; Adenosine triphosphate; Aminoacetaldehyde; Carbon dioxide; DNA repair protein RecO; Hydrogen Ion; Oxoglutaric acid; Oxygen; Phosphate; Protein; Succinic acid; Sulfite; Taurine; Water